Organism: Triticum turgidum
Source: MapMan bin assignment (PLAZA 5.0)

Genes assigned to this bin (3):
- TRITD4Bv1G117580
- TRITD7Av1G247450
- TRITD7Bv1G195370

MapMan bin: Amino acid metabolism > biosynthesis > aspartate family > aspartate-derived amino acids > lysine > LL-diaminopimelate aminotransferase
Identifier: 4.1.2.2.3.3
Parent bin: Amino acid metabolism > biosynthesis > aspartate family > aspartate-derived amino acids > lysine
